EMBL GEMs Leptotrichia trevisanii DSM 22070: genome-scale metabolic model of Leptotrichia trevisanii DSM 22070
Built automatically with CarveMe from the RefSeq genome (Machado et al. 2018, PMID 30192979).

The model has 1238 reactions, 957 metabolites and 478 genes. Metabolites by compartment: cytosol 682, periplasm 139, extracellular space 136.
The model file names no subsystems; reactions are grouped by the subsystem or pathway that their identifiers have in BiGG, VMH, KEGG or MetaCyc, so a group may be only a fragment of its pathway.

Subsystems (reactions, genes):
- Exchange and demand reactions: 136, 0
- Cell Envelope Biosynthesis: 113, 31
- Glycerophospholipid metabolism: 89, 11
- Transport, Inner Membrane: 82, 23
- Cofactor and Prosthetic Group Biosynthesis: 81, 51
- Nucleotide Salvage Pathway: 72, 26
- Transport: 71, 74
- Alternate Carbon Metabolism: 62, 59
- Transport, Outer Membrane Porin: 54, 4
- Lipopolysaccharide Biosynthesis / Recycling: 43, 18
- Murein Recycling: 23, 9
- Transport, extracellular: 23, 9
- Purine and Pyrimidine Biosynthesis: 22, 20
- Methionine Metabolism: 21, 13
- Glycolysis / Gluconeogenesis: 20, 22
- Inorganic Ion Transport and Metabolism: 19, 9
- Membrane Lipid Metabolism: 17, 4
- Arginine and proline metabolism: 17, 15
- Valine, leucine, and isoleucine metabolism: 16, 10
- Threonine and Lysine Metabolism: 13, 12
- Tyrosine, Tryptophan, and Phenylalanine Metabolism: 13, 10
- Reactions with no subsystem: 12, 10
- Pyruvate metabolism: 11, 12
- Transport, Outer Membrane: 10, 3
- Folate Metabolism: 10, 6
- Murein Biosynthesis: 10, 4
- Amino acids and related molecules: 9, 7
- Cysteine Metabolism: 9, 7
- Histidine metabolism: 9, 11
- Membrane Metabolism: 9, 0
- Pentose phosphate pathway: 8, 8
- Alanine and Aspartate Metabolism: 7, 7
- Glycine and Serine Metabolism: 7, 7
- Methylglyoxal Metabolism: 6, 3
- Carbohydrates and related molecules: 6, 4
- Sterol Biosynthesis: 6, 3
- Citric Acid Cycle: 5, 3
- Pyrimidine metabolism: 5, 3
- Nucleotides and nucleic acids: 4, 1
- Aromatic Compound degradation: 4, 1
- Fatty acid synthesis: 4, 2
- Anaplerotic Reactions: 4, 4
- Nucleotide Metabolism: 3, 2
- Nucleotides: 3, 1
- Sulfur metabolism: 3, 0
- Oxidative Phosphorylation: 3, 5
- Amino Acid Metabolism: 3, 3
- Fatty Acid Metabolism: 3, 0
- Folate biosynthesis: 3, 2
- Starch and sucrose metabolism: 3, 3
- Galactose metabolism: 2, 3
- ATP-driven transport: 2, 8
- Butanoate metabolism: 2, 1
- Riboflavin metabolism: 2, 2
- Energy Metabolism: 2, 0
- Glutamate metabolism: 2, 2
- Nitrite metabolism: 2, 1
- Mannitol Metabolism: 2, 0
- NAD Metabolism: 2, 2
- Biomass and maintenance functions: 2, 4
- TCA cycle: 2, 3
- Gluconeogenesis: 2, 1
- Alternate Carbon, Butanediol Metabolism: 1, 4
- IMP Biosynthesis: 1, 1
- Starch metabolism: 1, 1
- ARG transport: 1, 0
- Alternate Carbon and Nitrogen source, Amines and Polyamines Metabolism: 1, 0
- Other Amino Acid Metabolism: 1, 1
- Glyoxylate Metabolism: 1, 0
- Glycogen Metabolism: 1, 1
- Glycine, serine, alanine, and threonine metabolism: 1, 1
- Citrate cycle (TCA cycle): 1, 1
- Central Metabolism: 1, 1
- Lipids: 1, 2
- Fatty acid elongation: 1, 2
- Laminarine Metabolism: 1, 1
- Nicotinate and nicotinamide metabolism: 1, 1
- Nitrate Reduction Pathway: 1, 3
- Glycolysis: 1, 0
- Propanoate metabolism: 1, 0
- Vitamins and Cofactor Biosynthesis: 1, 1
- Raffinose Metabolism: 1, 3
- Fructose and mannose metabolism: 1, 0
- Secondary transporters: 1, 1
- Alanine, aspartate and glutamate metabolism: 1, 1
- Oxidoreduction of electron transfer metabolites: 1, 1
- Lipopolysaccharide biosynthesis: 1, 1
- Cofactor and Prosthetic Group Metabolism: 1, 2
- Thiamine metabolism: 1, 0
- Tryptophan metabolism: 1, 1

Biomass reaction Biomass reaction: 0.000215957 10-Formyltetrahydrofolate + 0.497466 L-Alanine + 0.000215957 S-Adenosyl-L-methionine + 0.286451 L-Arginine + 0.233442 L-Asparagine + 0.233442 L-Aspartate + 52.4155 ATP + 0.00504062 Calcium + 0.00504062 Chloride + 0.000557809 Coenzyme A + 9.68419e-05 Co2+ + 0.129292 CTP + 0.000686609 Cu2+ + 0.0886878 L-Cysteine + 0.0253397 DATP + 0.0261638 DCTP + 0.0261638 DGTP + 0.0253397 DTTP + 0.000215957 Flavin adenine dinucleotide oxidized + 0.00650293 Fe2+ + 0.00756142 Fe3+ + 0.254849 L-Glutamine + 0.254849 L-Glutamate + 0.59329 Glycine + 0.208303 GTP + 47.0666 H2O + 0.0917461 L-Histidine + 0.281354 L-Isoleucine + 0.189029 Potassium + 0.436303 L-Leucine + 0.332324 L-Lysine + 0.148832 L-Methionine + 0.00840103 Magnesium + 0.000215957 5,10-Methylenetetrahydrofolate + 0.000669178 Mn2+ + 9.68419e-05 Menaquinol 8 + 0.00177318 Nicotinamide adenine dinucleotide + 0.000432883 Nicotinamide adenine dinucleotide phosphate + 0.179414 L-Phenylalanine + 0.214074 L-Proline + 0.000215957 Pyridoxal 5'-phosphate + 0.000215957 Riboflavin + 0.208977 L-Serine + 0.004201 Sulfate + 0.000215957 5,6,7,8-Tetrahydrofolate + 0.000215957 Thiamine diphosphate + 0.245675 L-Threonine + 0.0550478 L-Tryptophan + 0.133541 L-Tyrosine + 0.0968419 Undecaprenyl-diphospho-N-acetylmuramoyl-(N-acetylglucosamine)-L-ala-D-glu-meso-2,6-diaminopimeloyl-D-ala-D-ala + 0.139553 UTP + 0.409798 L-Valine + 0.000330231 Zinc => 52.2462 ADP + 52.2462 H+ + 52.242 Phosphate + 0.749462 Diphosphate